Organism: Ostreococcus lucimarinus
Source: MapMan bin assignment (Mercator4 X4, Ensembl Plants 39)

Genes assigned to this bin (1):
- OSTLU_5256 (hypothetical protein)

MapMan bin: Lipid metabolism > glycerolipid synthesis > phosphatidylglycerol > phosphatidylglycerophosphate phosphatase
Identifier: 5.2.5.3
Parent bin: Lipid metabolism > glycerolipid synthesis > phosphatidylglycerol
